Clusters of the STRING functional association network
Organism: Blastomyces silverae

Galactose catabolism: EMPG_10820 (Galactose-1-phosphate uridylyltransferase); EMPG_17816 (UDP-glucose 4-epimerase); EMPG_09740 (Galactokinase); EMPG_12922 (Aldose 1-epimerase); EMPG_11778 (Aldose 1-epimerase)
Glycogen metabolism, and Trehalose metabolic process: EMPG_10442 (Alpha-amylase); EMPG_17583 (Alpha-amylase A type-3); EMPG_17339 (Uncharacterized protein); EMPG_17213 (1,4-alpha-glucan-branching enzyme); EMPG_09261 (Trehalose-6-phosphate synthase); EMPG_15896 (Pullulanase); EMPG_15458 (Uncharacterized protein); EMPG_17584 (Glucoamylase); EMPG_09874 (Trehalose 6-phosphate synthase); EMPG_14251 (Uncharacterized protein); EMPG_13619 (Glycogen [starch] synthase); EMPG_13740 (Alpha-1,4 glucan phosphorylase); EMPG_14748 (Trehalose 6-phosphate synthase); EMPG_12720 (CBM21 domain-containing protein); EMPG_12675 (Uncharacterized protein); EMPG_11534 (Trehalase); EMPG_11607 (Trehalase)
Trehalose metabolic process, and Glycosyl hydrolase, family 13, catalytic domain: EMPG_10442 (Alpha-amylase); EMPG_17583 (Alpha-amylase A type-3); EMPG_17339 (Uncharacterized protein); EMPG_17213 (1,4-alpha-glucan-branching enzyme); EMPG_09261 (Trehalose-6-phosphate synthase); EMPG_15896 (Pullulanase); EMPG_17584 (Glucoamylase); EMPG_09874 (Trehalose 6-phosphate synthase); EMPG_13740 (Alpha-1,4 glucan phosphorylase); EMPG_14748 (Trehalose 6-phosphate synthase); EMPG_11534 (Trehalase); EMPG_11607 (Trehalase)
Glycogen metabolic process, and Glycosyl hydrolase, family 13, catalytic domain: EMPG_10442 (Alpha-amylase); EMPG_17583 (Alpha-amylase A type-3); EMPG_17339 (Uncharacterized protein); EMPG_17213 (1,4-alpha-glucan-branching enzyme); EMPG_13740 (Alpha-1,4 glucan phosphorylase)
Trehalose metabolic process: EMPG_09261 (Trehalose-6-phosphate synthase); EMPG_09874 (Trehalose 6-phosphate synthase); EMPG_14748 (Trehalose 6-phosphate synthase); EMPG_11534 (Trehalase); EMPG_11607 (Trehalase)
tRNA threonylcarbamoyladenosine modification: EMPG_10952 (tRNA threonylcarbamoyladenosine biosynthesis protein); EMPG_10819 (YrdC-like domain-containing protein); EMPG_17355 (Uncharacterized protein); EMPG_17354 (tRNA N6-adenosine threonylcarbamoyltransferase, mitochondrial); EMPG_14124 (TP53 regulating kinase); KAE1 (tRNA N6-adenosine threonylcarbamoyltransferase)
Mixed, incl. Sir2 family, and Pyridine nucleotide biosynthetic process: EMPG_09256 (Isochorismatase domain-containing protein); EMPG_17033 (NAD+ kinase); EMPG_09340 (Inositol oxygenase); EMPG_16691 (Uncharacterized protein); EMPG_16206 (Uncharacterized protein); EMPG_15930 (Deacetylase sirtuin-type domain-containing protein); EMPG_17460 (3'(2'),5'-bisphosphate nucleotidase); EMPG_15025 (NAD(P) transhydrogenase); EMPG_14591 (Deacetylase sirtuin-type domain-containing protein); EMPG_14806 (NAD-dependent histone deacetylase SIR2); EMPG_14649 (Deacetylase sirtuin-type domain-containing protein); EMPG_16496 (5-oxoprolinase (ATP-hydrolysing)); EMPG_16338 (NAD-dependent histone deacetylase SIR2); EMPG_13878 (Serine/threonine protein kinase); EMPG_13288 (Uncharacterized protein); EMPG_13410 (Gamma-glutamylcyclotransferase); EMPG_13238 (Nicotinamide-nucleotide adenylyltransferase); EMPG_09656 (Transcriptional regulatory protein AMDR); EMPG_12686 (Oxidoreductase); EMPG_12554 (NAD+ kinase); EMPG_12332 (5-oxoprolinase (ATP-hydrolysing)); EMPG_12348 (Uncharacterized protein); EMPG_09449 (Uncharacterized protein); EMPG_11501 (Myo-inositol-1-phosphate synthase); EMPG_11660 (Glutamine-dependent NAD(+) synthetase); EMPG_11343 (Deacetylase sirtuin-type domain-containing protein)
Mixed, incl. Sir2 family, and Synthesis of IP2, IP, and Ins in the cytosol: EMPG_09256 (Isochorismatase domain-containing protein); EMPG_17033 (NAD+ kinase); EMPG_09340 (Inositol oxygenase); EMPG_16691 (Uncharacterized protein); EMPG_16206 (Uncharacterized protein); EMPG_15930 (Deacetylase sirtuin-type domain-containing protein); EMPG_17460 (3'(2'),5'-bisphosphate nucleotidase); EMPG_15025 (NAD(P) transhydrogenase); EMPG_14591 (Deacetylase sirtuin-type domain-containing protein); EMPG_14806 (NAD-dependent histone deacetylase SIR2); EMPG_14649 (Deacetylase sirtuin-type domain-containing protein); EMPG_16338 (NAD-dependent histone deacetylase SIR2); EMPG_13878 (Serine/threonine protein kinase); EMPG_13238 (Nicotinamide-nucleotide adenylyltransferase); EMPG_09656 (Transcriptional regulatory protein AMDR); EMPG_12686 (Oxidoreductase); EMPG_12554 (NAD+ kinase); EMPG_12348 (Uncharacterized protein); EMPG_11501 (Myo-inositol-1-phosphate synthase); EMPG_11660 (Glutamine-dependent NAD(+) synthetase); EMPG_11343 (Deacetylase sirtuin-type domain-containing protein)
Sir2 family, and NAD+ kinase activity: EMPG_09256 (Isochorismatase domain-containing protein); EMPG_17033 (NAD+ kinase); EMPG_16206 (Uncharacterized protein); EMPG_15930 (Deacetylase sirtuin-type domain-containing protein); EMPG_15025 (NAD(P) transhydrogenase); EMPG_14591 (Deacetylase sirtuin-type domain-containing protein); EMPG_14806 (NAD-dependent histone deacetylase SIR2); EMPG_14649 (Deacetylase sirtuin-type domain-containing protein); EMPG_16338 (NAD-dependent histone deacetylase SIR2); EMPG_13878 (Serine/threonine protein kinase); EMPG_13238 (Nicotinamide-nucleotide adenylyltransferase); EMPG_09656 (Transcriptional regulatory protein AMDR); EMPG_12554 (NAD+ kinase); EMPG_11660 (Glutamine-dependent NAD(+) synthetase); EMPG_11343 (Deacetylase sirtuin-type domain-containing protein)
Sir2 family, and NAD kinase: EMPG_09256 (Isochorismatase domain-containing protein); EMPG_15930 (Deacetylase sirtuin-type domain-containing protein); EMPG_14591 (Deacetylase sirtuin-type domain-containing protein); EMPG_14806 (NAD-dependent histone deacetylase SIR2); EMPG_14649 (Deacetylase sirtuin-type domain-containing protein); EMPG_16338 (NAD-dependent histone deacetylase SIR2); EMPG_13878 (Serine/threonine protein kinase); EMPG_13238 (Nicotinamide-nucleotide adenylyltransferase); EMPG_12554 (NAD+ kinase); EMPG_11660 (Glutamine-dependent NAD(+) synthetase)
NAD kinase, and NAD synthase: EMPG_16338 (NAD-dependent histone deacetylase SIR2); EMPG_13878 (Serine/threonine protein kinase); EMPG_13238 (Nicotinamide-nucleotide adenylyltransferase); EMPG_12554 (NAD+ kinase); EMPG_11660 (Glutamine-dependent NAD(+) synthetase)
Synthesis of IP2, IP, and Ins in the cytosol, and Inositol monophosphatase-like: EMPG_09340 (Inositol oxygenase); EMPG_16691 (Uncharacterized protein); EMPG_17460 (3'(2'),5'-bisphosphate nucleotidase); EMPG_12686 (Oxidoreductase); EMPG_12348 (Uncharacterized protein); EMPG_11501 (Myo-inositol-1-phosphate synthase)
Hydantoinase B/oxoprolinase, and Amidine-lyase activity: EMPG_16496 (5-oxoprolinase (ATP-hydrolysing)); EMPG_13288 (Uncharacterized protein); EMPG_13410 (Gamma-glutamylcyclotransferase); EMPG_12332 (5-oxoprolinase (ATP-hydrolysing)); EMPG_09449 (Uncharacterized protein)
Sphingolipid metabolism, and Heme biosynthesis: EMPG_11124 (Uncharacterized protein); EMPG_11116 (Uncharacterized protein); EMPG_11179 (acidPPc domain-containing protein); EMPG_10550 (Sphingolipid delta(4)-desaturase); EMPG_17911 (Uncharacterized protein); EMPG_17453 (Biotin synthase); EMPG_17454 (Adenosylmethionine-8-amino-7-oxononanoate aminotransferase); EMPG_16789 (Coproporphyrinogen III oxidase); EMPG_10620 (Aminotran_1_2 domain-containing protein); EMPG_09995 (Uroporphyrinogen-III synthase); EMPG_09298 (Neutral ceramidase); EMPG_16311 (Ceramide glucosyltransferase); EMPG_16212 (Endopolyphosphatase); EMPG_15810 (Uncharacterized protein); EMPG_15592 (TLC domain-containing protein); EMPG_15588 (Uncharacterized protein); EMPG_17538 (Serine palmitoyltransferase); EMPG_17455 (8-amino-7-oxononanoate synthase); EMPG_15012 (Uncharacterized protein); EMPG_15299 (Sphingosine kinase); EMPG_10011 (Delta-aminolevulinic acid dehydratase); EMPG_14766 (Endo/exonuclease/phosphatase domain-containing protein); EMPG_14759 (Protoporphyrinogen oxidase); EMPG_14358 (Serine palmitoyltransferase); EMPG_14338 (Porphobilinogen deaminase); EMPG_14037 (Uncharacterized protein); EMPG_13478 (C4-hydroxylase); EMPG_09724 (Uncharacterized protein); EMPG_15313 (Oxidoreductase); EMPG_13633 (Sphinganine-1-phosphate aldolase); EMPG_11472 (TLC domain-containing protein); EMPG_11395 (Uroporphyrin-III C-methyltransferase/precorrin-2 dehydrogenase/sirohyd); EMPG_12498 (NAAA-beta domain-containing protein); EMPG_11734 (Uroporphyrinogen decarboxylase); EMPG_11467 (Uncharacterized protein)
Sphingolipid metabolism, and Biotin metabolic process: EMPG_11124 (Uncharacterized protein); EMPG_11116 (Uncharacterized protein); EMPG_11179 (acidPPc domain-containing protein); EMPG_10550 (Sphingolipid delta(4)-desaturase); EMPG_17453 (Biotin synthase); EMPG_17454 (Adenosylmethionine-8-amino-7-oxononanoate aminotransferase); EMPG_10620 (Aminotran_1_2 domain-containing protein); EMPG_09298 (Neutral ceramidase); EMPG_16311 (Ceramide glucosyltransferase); EMPG_16212 (Endopolyphosphatase); EMPG_15810 (Uncharacterized protein); EMPG_15592 (TLC domain-containing protein); EMPG_17538 (Serine palmitoyltransferase); EMPG_17455 (8-amino-7-oxononanoate synthase); EMPG_15012 (Uncharacterized protein); EMPG_15299 (Sphingosine kinase); EMPG_14766 (Endo/exonuclease/phosphatase domain-containing protein); EMPG_14358 (Serine palmitoyltransferase); EMPG_14037 (Uncharacterized protein); EMPG_13478 (C4-hydroxylase); EMPG_09724 (Uncharacterized protein); EMPG_15313 (Oxidoreductase); EMPG_13633 (Sphinganine-1-phosphate aldolase); EMPG_11472 (TLC domain-containing protein); EMPG_12498 (NAAA-beta domain-containing protein)
Sphingolipid metabolism: EMPG_11116 (Uncharacterized protein); EMPG_11179 (acidPPc domain-containing protein); EMPG_10550 (Sphingolipid delta(4)-desaturase); EMPG_09298 (Neutral ceramidase); EMPG_16311 (Ceramide glucosyltransferase); EMPG_16212 (Endopolyphosphatase); EMPG_15592 (TLC domain-containing protein); EMPG_15012 (Uncharacterized protein); EMPG_15299 (Sphingosine kinase); EMPG_14766 (Endo/exonuclease/phosphatase domain-containing protein); EMPG_13478 (C4-hydroxylase); EMPG_13633 (Sphinganine-1-phosphate aldolase); EMPG_11472 (TLC domain-containing protein); EMPG_12498 (NAAA-beta domain-containing protein)
Sphingolipid metabolism, and Ceramide biosynthetic process: EMPG_10550 (Sphingolipid delta(4)-desaturase); EMPG_09298 (Neutral ceramidase); EMPG_16311 (Ceramide glucosyltransferase); EMPG_15592 (TLC domain-containing protein); EMPG_15012 (Uncharacterized protein); EMPG_14766 (Endo/exonuclease/phosphatase domain-containing protein)
Sphingolipid metabolism: EMPG_11116 (Uncharacterized protein); EMPG_11179 (acidPPc domain-containing protein); EMPG_15299 (Sphingosine kinase); EMPG_13478 (C4-hydroxylase); EMPG_13633 (Sphinganine-1-phosphate aldolase); EMPG_11472 (TLC domain-containing protein)
Serine C-palmitoyltransferase complex, and Biotin metabolic process: EMPG_17453 (Biotin synthase); EMPG_17454 (Adenosylmethionine-8-amino-7-oxononanoate aminotransferase); EMPG_10620 (Aminotran_1_2 domain-containing protein); EMPG_17538 (Serine palmitoyltransferase); EMPG_17455 (8-amino-7-oxononanoate synthase); EMPG_14358 (Serine palmitoyltransferase); EMPG_14037 (Uncharacterized protein); EMPG_15313 (Oxidoreductase)
Anaphase-promoting complex, and Cyclin E associated events during G1/S transition: EMPG_11043 (Negative regulator-the PHO system protein); EMPG_10975 (Anaphase-promoting complex subunit 2); EMPG_17777 (Cell division cycle 20, cofactor-APC complex); EMPG_17129 (Cell division cycle 20-like protein 1, cofactor-APC complex); EMPG_17094 (Anaphase-promoting complex subunit 5); EMPG_16997 (Cyclin-dependent kinase); EMPG_17315 (Uncharacterized protein); EMPG_16995 (Mitotic spindle assembly checkpoint protein MAD1); EMPG_16879 (Uncharacterized protein); EMPG_16520 (Cyclin N-terminal domain-containing protein); EMPG_16443 (Anaphase-promoting complex subunit 4); EMPG_16347 (G2/mitotic-specific cyclin-B); EMPG_16205 (Protein kinase domain-containing protein); EMPG_16014 (Mitotic spindle assembly checkpoint protein MAD2); EMPG_15290 (UBIQUITIN_CONJUGAT_2 domain-containing protein); EMPG_15580 (Protein bimA); EMPG_15268 (Anaphase-promoting complex subunit 2); EMPG_15080 (Anaphase-promoting complex subunit 6); EMPG_13991 (WD_REPEATS_REGION domain-containing protein); EMPG_13504 (Serine/threonine protein kinase); EMPG_09835 (Cyclin-dependent kinases regulatory subunit); ALA1 (Alanine--tRNA ligase); EMPG_13185 (Cyclin-dependent kinase 1); EMPG_09762 (Ubiquitin-conjugating enzyme E2 C); EMPG_13167 (Cyclin N-terminal domain-containing protein); EMPG_13096 (Alanyl-tRNA synthetase); EMPG_14930 (Anaphase-promoting complex subunit 1); EMPG_13282 (WD_REPEATS_REGION domain-containing protein); EMPG_13093 (Anaphase-promoting complex subunit 10); EMPG_13092 (DOC domain-containing protein); EMPG_14549 (Mitosis inhibitor protein kinase SWE1); EMPG_14418 (Uncharacterized protein); EMPG_12175 (Checkpoint serine/threonine-protein kinase); EMPG_13616 (Anaphase-promoting complex subunit 8)
Heme biosynthesis: EMPG_17911 (Uncharacterized protein); EMPG_16789 (Coproporphyrinogen III oxidase); EMPG_09995 (Uroporphyrinogen-III synthase); EMPG_15588 (Uncharacterized protein); EMPG_10011 (Delta-aminolevulinic acid dehydratase); EMPG_14759 (Protoporphyrinogen oxidase); EMPG_14338 (Porphobilinogen deaminase); EMPG_11395 (Uroporphyrin-III C-methyltransferase/precorrin-2 dehydrogenase/sirohyd); EMPG_11734 (Uroporphyrinogen decarboxylase); EMPG_11467 (Uncharacterized protein)
Putative NAD(P)-binding, and Protoporphyrinogen IX metabolic process: EMPG_17911 (Uncharacterized protein); EMPG_09995 (Uroporphyrinogen-III synthase); EMPG_10011 (Delta-aminolevulinic acid dehydratase); EMPG_14338 (Porphobilinogen deaminase); EMPG_11395 (Uroporphyrin-III C-methyltransferase/precorrin-2 dehydrogenase/sirohyd)
Anaphase-promoting complex, and alanyl-tRNA aminoacylation: EMPG_10975 (Anaphase-promoting complex subunit 2); EMPG_17777 (Cell division cycle 20, cofactor-APC complex); EMPG_17129 (Cell division cycle 20-like protein 1, cofactor-APC complex); EMPG_17094 (Anaphase-promoting complex subunit 5); EMPG_17315 (Uncharacterized protein); EMPG_16995 (Mitotic spindle assembly checkpoint protein MAD1); EMPG_16879 (Uncharacterized protein); EMPG_16443 (Anaphase-promoting complex subunit 4); EMPG_16347 (G2/mitotic-specific cyclin-B); EMPG_16205 (Protein kinase domain-containing protein); EMPG_16014 (Mitotic spindle assembly checkpoint protein MAD2); EMPG_15290 (UBIQUITIN_CONJUGAT_2 domain-containing protein); EMPG_15580 (Protein bimA); EMPG_15268 (Anaphase-promoting complex subunit 2); EMPG_15080 (Anaphase-promoting complex subunit 6); ALA1 (Alanine--tRNA ligase); EMPG_09762 (Ubiquitin-conjugating enzyme E2 C); EMPG_13096 (Alanyl-tRNA synthetase); EMPG_14930 (Anaphase-promoting complex subunit 1); EMPG_13282 (WD_REPEATS_REGION domain-containing protein); EMPG_13093 (Anaphase-promoting complex subunit 10); EMPG_13092 (DOC domain-containing protein); EMPG_14418 (Uncharacterized protein); EMPG_12175 (Checkpoint serine/threonine-protein kinase); EMPG_13616 (Anaphase-promoting complex subunit 8)
Coenzyme A metabolic process, and Pantothenate metabolic process: EMPG_11026 (3-methyl-2-oxobutanoate hydroxymethyltransferase); EMPG_10318 (Uncharacterized protein); EMPG_17894 (2-dehydropantoate 2-reductase); EMPG_11072 (Uncharacterized protein); EMPG_16862 (Uncharacterized protein); EMPG_09956 (Uncharacterized protein); EMPG_15982 (Uncharacterized protein); EMPG_14540 (Uncharacterized protein); EMPG_14045 (Flavoprotein domain-containing protein); EMPG_13284 (Pantoate-beta-alanine ligase); EMPG_13471 (2-dehydropantoate 2-reductase); EMPG_14225 (Uncharacterized protein); EMPG_11973 (Pantothenate kinase); EMPG_11533 (Uncharacterized protein); EMPG_11278 (DFP domain-containing protein)
Coenzyme A metabolic process: EMPG_14540 (Uncharacterized protein); EMPG_14045 (Flavoprotein domain-containing protein); EMPG_14225 (Uncharacterized protein); EMPG_11973 (Pantothenate kinase); EMPG_11278 (DFP domain-containing protein)
Anaphase-promoting complex, and Inactivation of APC/C via direct inhibition of the APC/C complex: EMPG_10975 (Anaphase-promoting complex subunit 2); EMPG_17777 (Cell division cycle 20, cofactor-APC complex); EMPG_17129 (Cell division cycle 20-like protein 1, cofactor-APC complex); EMPG_17094 (Anaphase-promoting complex subunit 5); EMPG_17315 (Uncharacterized protein); EMPG_16995 (Mitotic spindle assembly checkpoint protein MAD1); EMPG_16879 (Uncharacterized protein); EMPG_16443 (Anaphase-promoting complex subunit 4); EMPG_16347 (G2/mitotic-specific cyclin-B); EMPG_16014 (Mitotic spindle assembly checkpoint protein MAD2); EMPG_15290 (UBIQUITIN_CONJUGAT_2 domain-containing protein); EMPG_15580 (Protein bimA); EMPG_15268 (Anaphase-promoting complex subunit 2); EMPG_15080 (Anaphase-promoting complex subunit 6); EMPG_09762 (Ubiquitin-conjugating enzyme E2 C); EMPG_14930 (Anaphase-promoting complex subunit 1); EMPG_13093 (Anaphase-promoting complex subunit 10); EMPG_13092 (DOC domain-containing protein); EMPG_12175 (Checkpoint serine/threonine-protein kinase); EMPG_13616 (Anaphase-promoting complex subunit 8)
Pantothenate metabolic process: EMPG_11026 (3-methyl-2-oxobutanoate hydroxymethyltransferase); EMPG_17894 (2-dehydropantoate 2-reductase); EMPG_09956 (Uncharacterized protein); EMPG_13284 (Pantoate-beta-alanine ligase); EMPG_13471 (2-dehydropantoate 2-reductase)
Terpenoid backbone biosynthesis, and Ubiquinone metabolic process: EMPG_10566 (AarF domain-containing kinase); COQ4 (Ubiquinone biosynthesis protein COQ4, mitochondrial); COQ7 (5-demethoxyubiquinone hydroxylase, mitochondrial); EMPG_17398 (Beta-lactamase); EMPG_17203 (Prenyl protein peptidase); EMPG_09992 (Mevalonate kinase); EMPG_16645 (Uncharacterized protein); EMPG_16113 (Uncharacterized protein); EMPG_16143 (Phosphomevalonate kinase); EMPG_15976 (CaaX farnesyltransferase alpha subunit Ram2); EMPG_17589 (Undecaprenyl diphosphate synthase); EMPG_15692 (AarF domain-containing kinase); EMPG_17391 (Beta-lactamase); EMPG_17327 (AarF domain-containing kinase); EMPG_14923 (GFA domain-containing protein); EMPG_14885 (Uncharacterized protein); EMPG_15260 (Isopentenyl-diphosphate delta-isomerase); EMPG_16572 (Uncharacterized protein); EMPG_14368 (Ubiquinone biosynthesis protein); EMPG_14525 (Uncharacterized protein); COQ6 (Ubiquinone biosynthesis monooxygenase COQ6, mitochondrial); EMPG_16266 (AarF domain-containing kinase); EMPG_14040 (DUF2236 domain-containing protein); EMPG_13909 (CAAX prenyl protease); EMPG_15860 (Beta-lactamase); EMPG_09786 (Protein-S-isoprenylcysteine O-methyltransferase); EMPG_13617 (Farnesyl pyrophosphate synthase); EMPG_13082 (Protein farnesyltransferase subunit beta); EMPG_12899 (Peptidase_M48 domain-containing protein); EMPG_14924 (RalA-binding protein 1); EMPG_14581 (Diphosphomevalonate decarboxylase); EMPG_14369 (Uncharacterized protein); EMPG_12488 (Protein farnesyltransferase/geranylgeranyltransferase type-1 subunit a); EMPG_12323 (4-hydroxybenzoate polyprenyltransferase, mitochondrial); EMPG_11960 (Uncharacterized protein); EMPG_13526 (Uncharacterized protein); COQ5 (2-methoxy-6-polyprenyl-1,4-benzoquinol methylase, mitochondrial); EMPG_09696 (Beta-lactamase); EMPG_13074 (Uncharacterized protein); EMPG_11327 (Uncharacterized protein)
Terpenoid backbone biosynthesis: EMPG_17203 (Prenyl protein peptidase); EMPG_09992 (Mevalonate kinase); EMPG_16645 (Uncharacterized protein); EMPG_16113 (Uncharacterized protein); EMPG_16143 (Phosphomevalonate kinase); EMPG_15976 (CaaX farnesyltransferase alpha subunit Ram2); EMPG_17589 (Undecaprenyl diphosphate synthase); EMPG_15260 (Isopentenyl-diphosphate delta-isomerase); EMPG_14525 (Uncharacterized protein); EMPG_14040 (DUF2236 domain-containing protein); EMPG_13909 (CAAX prenyl protease); EMPG_09786 (Protein-S-isoprenylcysteine O-methyltransferase); EMPG_13617 (Farnesyl pyrophosphate synthase); EMPG_13082 (Protein farnesyltransferase subunit beta); EMPG_12899 (Peptidase_M48 domain-containing protein); EMPG_14581 (Diphosphomevalonate decarboxylase); EMPG_12488 (Protein farnesyltransferase/geranylgeranyltransferase type-1 subunit a); EMPG_12323 (4-hydroxybenzoate polyprenyltransferase, mitochondrial); EMPG_11960 (Uncharacterized protein); EMPG_11327 (Uncharacterized protein)
Terpenoid backbone biosynthesis: EMPG_09992 (Mevalonate kinase); EMPG_16645 (Uncharacterized protein); EMPG_16113 (Uncharacterized protein); EMPG_16143 (Phosphomevalonate kinase); EMPG_17589 (Undecaprenyl diphosphate synthase); EMPG_15260 (Isopentenyl-diphosphate delta-isomerase); EMPG_14040 (DUF2236 domain-containing protein); EMPG_13617 (Farnesyl pyrophosphate synthase); EMPG_14581 (Diphosphomevalonate decarboxylase); EMPG_12323 (4-hydroxybenzoate polyprenyltransferase, mitochondrial); EMPG_11960 (Uncharacterized protein); EMPG_11327 (Uncharacterized protein)
Anaphase-promoting complex: EMPG_10975 (Anaphase-promoting complex subunit 2); EMPG_17094 (Anaphase-promoting complex subunit 5); EMPG_17315 (Uncharacterized protein); EMPG_16443 (Anaphase-promoting complex subunit 4); EMPG_15290 (UBIQUITIN_CONJUGAT_2 domain-containing protein); EMPG_15580 (Protein bimA); EMPG_15268 (Anaphase-promoting complex subunit 2); EMPG_15080 (Anaphase-promoting complex subunit 6); EMPG_09762 (Ubiquitin-conjugating enzyme E2 C); EMPG_14930 (Anaphase-promoting complex subunit 1); EMPG_13093 (Anaphase-promoting complex subunit 10); EMPG_13616 (Anaphase-promoting complex subunit 8)
Farnesyl diphosphate biosynthetic process: EMPG_17589 (Undecaprenyl diphosphate synthase); EMPG_15260 (Isopentenyl-diphosphate delta-isomerase); EMPG_13617 (Farnesyl pyrophosphate synthase); EMPG_11960 (Uncharacterized protein); EMPG_11327 (Uncharacterized protein)
Peptide pheromone maturation, and Peptidase M48: EMPG_17203 (Prenyl protein peptidase); EMPG_15976 (CaaX farnesyltransferase alpha subunit Ram2); EMPG_13909 (CAAX prenyl protease); EMPG_09786 (Protein-S-isoprenylcysteine O-methyltransferase); EMPG_13082 (Protein farnesyltransferase subunit beta); EMPG_12899 (Peptidase_M48 domain-containing protein)
Anaphase-promoting complex-dependent catabolic process: EMPG_17094 (Anaphase-promoting complex subunit 5); EMPG_17315 (Uncharacterized protein); EMPG_16443 (Anaphase-promoting complex subunit 4); EMPG_15080 (Anaphase-promoting complex subunit 6); EMPG_09762 (Ubiquitin-conjugating enzyme E2 C); EMPG_14930 (Anaphase-promoting complex subunit 1)
Ubiquinone metabolic process, and ABC1 atypical kinase-like domain: EMPG_10566 (AarF domain-containing kinase); COQ4 (Ubiquinone biosynthesis protein COQ4, mitochondrial); COQ7 (5-demethoxyubiquinone hydroxylase, mitochondrial); EMPG_17398 (Beta-lactamase); EMPG_15692 (AarF domain-containing kinase); EMPG_17327 (AarF domain-containing kinase); EMPG_14885 (Uncharacterized protein); EMPG_16572 (Uncharacterized protein); EMPG_14368 (Ubiquinone biosynthesis protein); COQ6 (Ubiquinone biosynthesis monooxygenase COQ6, mitochondrial); EMPG_16266 (AarF domain-containing kinase); EMPG_14369 (Uncharacterized protein); COQ5 (2-methoxy-6-polyprenyl-1,4-benzoquinol methylase, mitochondrial); EMPG_09696 (Beta-lactamase); EMPG_13074 (Uncharacterized protein)
Ubiquinone metabolic process: COQ4 (Ubiquinone biosynthesis protein COQ4, mitochondrial); COQ7 (5-demethoxyubiquinone hydroxylase, mitochondrial); EMPG_17327 (AarF domain-containing kinase); EMPG_14885 (Uncharacterized protein); EMPG_16572 (Uncharacterized protein); EMPG_14368 (Ubiquinone biosynthesis protein); COQ6 (Ubiquinone biosynthesis monooxygenase COQ6, mitochondrial); EMPG_14369 (Uncharacterized protein); COQ5 (2-methoxy-6-polyprenyl-1,4-benzoquinol methylase, mitochondrial); EMPG_13074 (Uncharacterized protein)
Quinone cofactor methyltransferase activity, and Ubiquinone biosynthesis: COQ7 (5-demethoxyubiquinone hydroxylase, mitochondrial); EMPG_14885 (Uncharacterized protein); COQ6 (Ubiquinone biosynthesis monooxygenase COQ6, mitochondrial); EMPG_14369 (Uncharacterized protein); COQ5 (2-methoxy-6-polyprenyl-1,4-benzoquinol methylase, mitochondrial)
Mixed, incl. DNA-binding transcription factor activity, RNA polymerase II-specific, and Protein O-GlcNAc transferase activity: EMPG_10910 (HMG box domain-containing protein); EMPG_10923 (Homeobox domain-containing protein); EMPG_09355 (Uncharacterized protein); EMPG_10889 (Uncharacterized protein); EMPG_09289 (Uncharacterized protein); EMPG_17667 (ABM domain-containing protein); EMPG_17804 (BHLH domain-containing protein); EMPG_17431 (CBFD_NFYB_HMF domain-containing protein); EMPG_17158 (Uncharacterized protein); EMPG_10710 (Uncharacterized protein); EMPG_10541 (Uncharacterized protein); EMPG_16147 (Uncharacterized protein); EMPG_16335 (Uncharacterized protein); EMPG_16387 (Uncharacterized protein); EMPG_16349 (Uncharacterized protein); EMPG_15957 (Uncharacterized protein); EMPG_15936 (Homeobox domain-containing protein); EMPG_15762 (CBFD_NFYB_HMF domain-containing protein); EMPG_15795 (Uncharacterized protein); EMPG_15381 (Uncharacterized protein); EMPG_15477 (Uncharacterized protein); EMPG_15212 (Uncharacterized protein); EMPG_15480 (Uncharacterized protein); EMPG_14913 (Uncharacterized protein); EMPG_14832 (Uncharacterized protein); EMPG_14912 (NmrA domain-containing protein); EMPG_14659 (Homeobox domain-containing protein); EMPG_14836 (Uncharacterized protein); EMPG_13985 (Uncharacterized protein); EMPG_14281 (Uncharacterized protein); EMPG_14186 (BHLH domain-containing protein); EMPG_15460 (Uncharacterized protein); EMPG_13190 (Uncharacterized protein); EMPG_09654 (Nuclear transcription Y subunit beta); EMPG_09692 (Uncharacterized protein); EMPG_12800 (Fungal_trans domain-containing protein); EMPG_09631 (Uncharacterized protein); EMPG_14743 (Uncharacterized protein); EMPG_12893 (Uncharacterized protein); EMPG_12799 (Zn(2)-C6 fungal-type domain-containing protein); EMPG_14481 (Uncharacterized protein); EMPG_12829 (CBFD_NFYB_HMF domain-containing protein); EMPG_12327 (Uncharacterized protein); EMPG_12403 (Zn(2)-C6 fungal-type domain-containing protein); EMPG_11489 (Uncharacterized protein); EMPG_11723 (Retrograde regulation protein 2); EMPG_11628 (Zn(2)-C6 fungal-type domain-containing protein); EMPG_13076 (PHD-type domain-containing protein); EMPG_11336 (GATA-type domain-containing protein); EMPG_09390 (Homeobox domain-containing protein); EMPG_12404 (GATA-type domain-containing protein); EMPG_11865 (Uncharacterized protein)
